Lipoate biosynthesis in Erysipelothrix rhusiopathiae Fujisawa

Genome GCF_000270085.1 (Erysipelotrichia); 1 of 3 orthologous groups present.

- LplA, Lipoate-protein ligase A (COG0095; EC 6.3.1.20): ERH_RS02275 (WP_013852671.1, 328 aa), ERH_RS04000 (WP_013852922.1, 254 aa)
  L-lysyl-[lipoyl-carrier protein] + (R)-lipoate + ATP = N(6)-[(R)-lipoyl]-L-lysyl-[lipoyl-carrier protein] + AMP + diphosphate + H(+)
Not found in this genome: LipA (COG0320), LipB (COG0321)
